Predicted complex ADAM30-ALPL-CHRNE-FBXL14 and others
Organism: Homo sapiens
Complex Portal accession: CPX-22802

Components:
1. MUSK (Muscle, skeletal receptor tyrosine-protein kinase, UniProt O15146)
2. ALPL (Alkaline phosphatase, tissue-nonspecific isozyme, UniProt P05186)
3. SPCS3 (Signal peptidase complex subunit 3, UniProt P61009)
4. SEC11A (Signal peptidase complex catalytic subunit SEC11A, UniProt P67812)
5. CHRNE (Acetylcholine receptor subunit epsilon, UniProt Q04844)
6. HES1 (Transcription factor HES-1, UniProt Q14469)
7. SPCS2 (Signal peptidase complex subunit 2, UniProt Q15005)
8. HYAL4 (Hyaluronidase-4, UniProt Q2M3T9)
9. PVRIG (Transmembrane protein PVRIG, UniProt Q6DKI7)
10. FBXL14 (F-box/LRR-repeat protein 14, UniProt Q8N1E6)
11. SEC11C (Signal peptidase complex catalytic subunit SEC11C, UniProt Q9BY50)
12. RTN4R (Reticulon-4 receptor, UniProt Q9BZR6)
13. TREM1 (Triggering receptor expressed on myeloid cells 1, UniProt Q9NP99)
14. TNFRSF10D (Tumor necrosis factor receptor superfamily member 10D, UniProt Q9UBN6)
15. ADAM30 (Disintegrin and metalloproteinase domain-containing protein 30, UniProt Q9UKF2)
16. SPCS1 (Signal peptidase complex subunit 1, UniProt Q9Y6A9)
17. WNT6 (Protein Wnt-6, UniProt Q9Y6F9)

hu.MAP: huMAP3_12703.1
Evidence: machine learning method evidence used in automatic assertion (ECO:0008004)